Chorismate biosynthesis in Phaeodactylibacter luteus

Class: Metabolic intermediate biosynthesis. Proteins placed by automatic annotation (unreviewed entries).

Sub-pathway: chorismate from D-erythrose 4-phosphate and phosphoenolpyruvate
Step 3 of 7: 3-dehydroquinate dehydratase (EC 4.2.1.10). Genes: aroQ (FRY97_04205, A0A5C6S1T7)
  3-dehydroquinate = 3-dehydroshikimate + H2O [RHEA:21096]
Step 5 of 7: shikimate kinase (EC 2.7.1.71). Genes: aroK (FRY97_06520, A0A5C6RR42)
  shikimate + ATP = 3-phosphoshikimate + ADP + H(+) [RHEA:13121]
Step 6 of 7: 3-phosphoshikimate 1-carboxyvinyltransferase (EC 2.5.1.19). Genes: FRY97_06070 (A0A5C6RU94)
  3-phosphoshikimate + phosphoenolpyruvate = 5-O-(1-carboxyvinyl)-3-phosphoshikimate + phosphate [RHEA:21256]
Step 7 of 7: chorismate synthase (EC 4.2.3.5). Genes: aroC (FRY97_19850, A0A5C6RH89)
  5-O-(1-carboxyvinyl)-3-phosphoshikimate = chorismate + phosphate [RHEA:21020]
